One subsystem of Path2Models BMID000000142220, a genome-scale metabolic model of Octadecabacter antarcticus 307: 4 reactions and 8 genes.
The model assigns no subsystems; reactions are grouped by the KEGG pathway of their KEGG reaction, so a group may be only a fragment of its pathway. Arrows are two-way because the pipeline did not curate directions.

1. ATP:D-glucose 6-phosphotransferase, EC 2.7.1.1, 2.7.1.2
   H(+) + beta-D-glucose 6-phosphate(2-) + ADP <-> ATP + D-glucopyranose  (intracellular)
   Genes: OAN307_c23200
   KEGG R00299

2. 1D-myo-Inositol 3-phosphate phosphohydrolase, EC 3.1.3.25
   H2O + 1D-myo-inositol 3-phosphate(2-) <-> myo-inositol + phosphate  (intracellular)
   Genes: OAN307_c07670 or OAN307_c34390 or OAN307_c47210
   KEGG R01187

3. myo-Inositol:NAD+ 2-oxidoreductase, EC 1.1.1.18
   H(+) + NADH(2-) + 2,4,6/3,5-pentahydroxycyclohexanone <-> myo-inositol + NAD(+)  (intracellular)
   Genes: OAN307_c07040 or OAN307_c20140 or OAN307_c36380
   KEGG R01183

4. alpha-D-Glucose 1-phosphate 1,6-phosphomutase, EC 5.4.2.2, 5.4.2.5
   beta-D-glucose 6-phosphate(2-) <-> alpha-D-glucose 1-phosphate(2-)  (intracellular)
   Genes: OAN307_c09550
   KEGG R08639

Subsystem: Streptomycin biosynthesis